Glycosaminoglycan degradation - Aedes albopictus (Asian tiger mosquito)
KEGG pathway aalb00531
Organism: Aedes albopictus (Asian tiger mosquito) (Eukaryotes > Animals > Insects > Diptera)
Derived from the reference map by orthology, which does not show that the pathway is active here.
Class: Metabolism > Glycan biosynthesis and metabolism

[Dermatan sulfate degradation (module M00076, complete in this genome)]
1) Dermatan sulfate => (GalNAc)2 (GlcA)1 (LIdoA)1 (S)3. Reaction R07820. No gene is listed for this step.
2) (GalNAc)2 (GlcA)1 (LIdoA)1 (S)3 => (GalNAc)2 (GlcA)1 (LIdoA)1 (S)2. G13041 + H2O <=> G13042 + Sulfate (R07821, EC 3.1.6.13). Catalysed by iduronate 2-sulfatase: Ids (109431614).
3) (GalNAc)2 (GlcA)1 (LIdoA)1 (S)2 => (GalNAc)2 (GlcA)1 (S)2. G13042 + H2O <=> G12336 + L-Iduronic acid (R07822, EC 3.2.1.76). Catalysed by L-iduronidase: 109412913, 109418687.
4) (GalNAc)2 (GlcA)1 (S)2 => (GalNAc)2 (GlcA)1 (S)1. G12336 + H2O <=> G13043 + Sulfate (R07823, EC 3.1.6.12). Catalysed by arylsulfatase B: 109422334.
5) (GalNAc)2 (GlcA)1 (S)1 => DWA-2. G13043 + H2O <=> DWA-2 + N-Acetylgalactosamine (R07824, EC 3.2.1.35). Catalysed by hyaluronoglucosaminidase: 109401309.

[Heparan sulfate degradation (module M00078, partly present)]
1) Heparan sulfate <=> (GlcA)2 (GlcN)1 (GlcNAc)1 (LIdoA)1 (S)4. Reaction R07811. No gene is listed for this step.
2) (GlcA)2 (GlcN)1 (GlcNAc)1 (LIdoA)1 (S)4 => (GlcA)2 (GlcN)1 (GlcNAc)1 (LIdoA)1 (S)3. G13034 + H2O <=> G13035 + Sulfate (R07812, EC 3.1.6.13). Catalysed by iduronate 2-sulfatase: Ids.
3) (GlcA)2 (GlcN)1 (GlcNAc)1 (LIdoA)1 (S)3 => (GlcA)2 (GlcN)1 (GlcNAc)1 (S)3. G13035 + H2O <=> G13036 + L-Iduronic acid (R07813, EC 3.2.1.76). Catalysed by L-iduronidase: 109412913, 109418687.
4) (GlcA)2 (GlcN)1 (GlcNAc)1 (S)3 => (GlcA)2 (GlcN)1 (GlcNAc)1 (S)2. G13036 + H2O <=> G13037 + Sulfate (R07814, EC 3.10.1.1). Catalysed by N-sulfoglucosamine sulfohydrolase: Sgsh (109413692).
5) (GlcA)2 (GlcN)1 (GlcNAc)1 (S)2 => (GlcA)2 (GlcNAc)2 (S)2. Acetyl-CoA + G13037 <=> CoA + G13038 (R07815, EC 2.3.1.78). Catalysed by heparan-alpha-glucosaminide N-acetyltransferase: Hgsnat (109410268), 109411089.
6) (GlcA)2 (GlcNAc)2 (S)2 => (GlcA)2 (GlcNAc)1 (S)2. G13038 + H2O <=> G13039 + N-Acetyl-D-glucosamine (R07816, EC 3.2.1.50). Catalysed by alpha-N-acetylglucosaminidase: Naglu (109415943), 109418701.
7) (GlcA)2 (GlcNAc)1 (S)2 => (GlcA)2 (GlcNAc)1 (S)1. Reaction R07817. No gene is listed for this step.
8) (GlcA)2 (GlcNAc)1 (S)1 => (GlcA)1 (GlcNAc)1 (S)1. G13040 + H2O <=> G09660 + D-Glucuronate (R07818, EC 3.2.1.31). Catalysed by beta-glucuronidase: 109401664.
9) (GlcA)1 (GlcNAc)1 (S)1 => (GlcA)1 (GlcNAc)1. Reaction R07819. No gene is listed for this step.

[Keratan sulfate degradation (module M00079, partly present)]
1) Keratan sulfate => (Gal)2 (GlcNAc)2 (S)3. Reaction R07805. No gene is listed for this step.
2) (Gal)2 (GlcNAc)2 (S)3 => (Gal)2 (GlcNAc)2 (S)2. Reaction R07806. No gene is listed for this step.
3) (Gal)2 (GlcNAc)2 (S)2 => (Gal)1 (GlcNAc)2 (S)2. G01977 + H2O <=> G13073 + D-Galactose (R07807, EC 3.2.1.23). Catalysed by beta-galactosidase: 109412094, 109412097, 109427342, 109427354.
4) (Gal)1 (GlcNAc)2 (S)2 => (Gal)1 (GlcNAc)2 (S)1. Reaction R07808. No gene is listed for this step.
5) (Gal)1 (GlcNAc)2 (S)1 => (Gal)1 (GlcNAc)1 (S)1. G13074 + H2O <=> G01391 + N-Acetyl-D-glucosamine (R07809, EC 3.2.1.52). Catalysed by hexosaminidase: Hexo1 (109406422), 109417270, Hexo2 (115264180), 115264185.
- Alternative to steps 4-5: (Gal)1 (GlcNAc)2 (S)2 => (Gal)1 (GlcNAc)1 (S)1. G13073 + H2O <=> G01391 + N-Acetyl-D-glucosamine 6-sulfate (R07810, EC 3.2.1.52). Catalysed by hexosaminidase: Hexo1, 109417270, Hexo2, 115264185.

[Further reactions]
- (GalNAc)2 (GlcA)1 (S)2 => DWA-2. G12336 + H2O <=> DWA-2 + N-Acetylgalactosamine 4-sulfate (R07825, EC 3.2.1.35). Catalysed by hyaluronoglucosaminidase: 109401309.
- Hyaluronic acid => (GlcA)2 (GlcNAc)2. Hyaluronic acid + H2O <=> Hyaluronic acid + G00526 (R10905, EC 3.2.1.35). Catalysed by hyaluronoglucosaminidase: 109401309.
- (GlcA)2 (GlcNAc)2 => (GlcA)1 (GlcNAc)2. G00526 + H2O <=> G00711 + D-Glucuronate (R10830, EC 3.2.1.31). Catalysed by beta-glucuronidase: 109401664.

[Other genes on the map]
- 109623273: hyaluronidase

[Modules complete in this genome]
- Dermatan sulfate degradation (M00076)
